Pathway: Cornified envelope formation - Piliocolobus tephrosceles (Ugandan red Colobus)
KEGG pathway pteh04382
Organism: Piliocolobus tephrosceles (Ugandan red Colobus) (Eukaryotes > Animals > Mammals > Primates)
Derived from the reference map by orthology, which does not show that the pathway is active here.
Class: Organismal Systems > Development and regeneration

Interactions and regulation (reference wiring, genes placed by orthology):
Key: -> activation, -| inhibition, => induced expression, =| repressed expression, --- binding, -+- dissociation, ..> indirect effect, -/- lost interaction, ... state change.
Ultra-long-chain omega-hydroxy fatty acid --- the complex of KRT8 group (KRT8, KRT78, KRT79, KRT4, KRT3, KRT76, KRT77, KRT1, KRT2, KRT73, KRT72, KRT74, KRT71, KRT5, KRT75, KRT82, KRT84, KRT7, KRT80, 111530701 [KRT2], 111541762 [KRT2], 111541967 [KRT2], 111541969 [KRT2], 111541970 [KRT2], 111555873 [KRT2], 113223401 [KRT2], 113223402 [KRT2], 113223403 [KRT2], 113223404 [KRT2], 113223415 [KRT2], 113223416 [KRT2]) + DSG1 group (DSG1, DSG2, DSG3, DSG4)

Genes:
SPTLC2 (111521536): serine palmitoyltransferase 2 [K00654; EC 2.3.1.50]
SPTLC1 (111527628): serine palmitoyltransferase 1 isoform X1 [K00654; EC 2.3.1.50]
SPTLC3 (111546511): serine palmitoyltransferase 3 [K00654; EC 2.3.1.50]
UGCG (111535638): ceramide glucosyltransferase [K00720; EC 2.4.1.80]
111543753: lysosomal acid glucosylceramidase [K01201; EC 3.2.1.45]
113224466: lysosomal acid glucosylceramidase-like [K01201; EC 3.2.1.45]
FURIN (111528632): furin [K01349; EC 3.4.21.75]
CAPN1 (111522388): calpain-1 catalytic subunit [K01367; EC 3.4.22.52]
BLMH (111520783): bleomycin hydrolase [K01372; EC 3.4.22.40]
PADI1 (111547544): protein-arginine deiminase type-1 [K01481; EC 3.5.3.15]
PADI6 (111547763): protein-arginine deiminase type-6 [K01481; EC 3.5.3.15]
PADI2 (111547765): protein-arginine deiminase type-2 [K01481; EC 3.5.3.15]
PADI3 (111547770): protein-arginine deiminase type-3 [K01481; EC 3.5.3.15]
HAL (111554967): histidine ammonia-lyase [K01745; EC 4.3.1.3]
PPP2R1A (111530328): serine/threonine-protein phosphatase 2A 65 kDa regulatory subunit A alpha isoform [K03456]
PPP2R1B (111540119): serine/threonine-protein phosphatase 2A 65 kDa regulatory subunit A beta isoform isoform X1 [K03456]
111522076: serine/threonine-protein phosphatase 2A 55 kDa regulatory subunit B delta isoform isoform X1 [K04354]
PPP2R2C (111539127): protein phosphatase 2, regulatory subunit B, gamma isoform X1 [K04354]
PPP2R2A (111545723): serine/threonine-protein phosphatase 2A 55 kDa regulatory subunit B alpha isoform isoform X1 [K04354]
PPP2R2B (111552590): serine/threonine-protein phosphatase 2A 55 kDa regulatory subunit B beta isoform isoform X1 [K04354]
113219537: serine/threonine-protein phosphatase 2A 55 kDa regulatory subunit B delta isoform-like isoform X1 [K04354]
113219540: serine/threonine-protein phosphatase 2A 55 kDa regulatory subunit B delta isoform-like isoform X1 [K04354]
113223584: serine/threonine-protein phosphatase 2A 55 kDa regulatory subunit B delta isoform-like isoform X1 [K04354]
PPP2CA (111529155): serine/threonine-protein phosphatase 2A catalytic subunit alpha isoform [K04382; EC 3.1.3.16]
PPP2CB (111544152): serine/threonine-protein phosphatase 2A catalytic subunit beta isoform [K04382; EC 3.1.3.16]
CASP14 (111554230): caspase 14 [K04401; EC 3.4.22.-]
KDSR (111528446): 3-ketodihydrosphingosine reductase [K04708; EC 1.1.1.102]
TGM1 (111552872): protein-glutamine gamma-glutamyltransferase K [K05619; EC 2.3.2.13]
TGM3 (111548050): protein-glutamine gamma-glutamyltransferase E [K05620; EC 2.3.2.13]
111529185: protein-glutamine gamma-glutamyltransferase 5 isoform X1 [K05622; EC 2.3.2.13]
113219844: protein-glutamine gamma-glutamyltransferase 5 isoform X1 [K05622; EC 2.3.2.13]
ABCA12 (111546013): ATP-binding cassette, subfamily A (ABC1), member 12 [K05646]
TJP1 (111523252): tight junction protein 1 [K05701]
CLDN7 (111521289): claudin-7 [K06087]
CLDN18 (111523353): claudin-18 isoform X2 [K06087]
CLDN8 (111524171): claudin-8 [K06087]
CLDN17 (111524515): claudin-17 [K06087]
CLDN14 (111525744): claudin-14 [K06087]
CLDN5 (111526721): claudin-5 [K06087]
CLDN15 (111527913): claudin-15 [K06087]
CLDN34 (111531471): claudin-34 [K06087]
CLDN2 (111536660): claudin-2 [K06087]
CLDN20 (111538604): claudin-20 [K06087]
CLDN25 (111540094): putative claudin-25 [K06087]
CLDN11 (111543487): claudin-11 isoform X1 [K06087]
CLDN1 (111544284): claudin-1 [K06087]
CLDN16 (111544368): claudin-16 [K06087]
111546617: claudin-10 [K06087]
CLDN4 (111547046): claudin-4 [K06087]
CLDN3 (111547048): claudin-3 [K06087]
CLDN24 (111548460): putative claudin-24 [K06087]
CLDN22 (111548501): claudin-22 [K06087]
CLDN19 (111548824): claudin-19 isoform X1 [K06087]
CLDN23 (111551385): claudin-23 [K06087]
CLDN6 (111551716): claudin-6 [K06087]
CLDN9 (111551766): claudin-9 [K06087]
CLDN12 (111552387): claudin-12 [K06087]
113219605: claudin-10-like [K06087]
113223078: putative claudin-24 [K06087]
113223168: putative claudin-24 [K06087]
113223169: putative claudin-24 [K06087]
OCLN (111539901): occludin [K06088]
COL4A4 (111527511): collagen alpha-4(IV) chain [K06237]
COL4A3 (111527529): collagen alpha-3(IV) chain [K06237]
COL4A6 (111536655): collagen alpha-6(IV) chain-like [K06237]
COL4A5 (111536673): collagen alpha-5(IV) chain isoform X1 [K06237]
COL4A1 (111546314): collagen alpha-1(IV) chain isoform X1 [K06237]
COL4A2 (111546316): collagen alpha-2(IV) chain [K06237]
111520480: laminin, alpha 3/5 [K06240]
LAMA3 (111539764): laminin subunit alpha-3 isoform X1 [K06240]
LAMB3 (111531101): laminin subunit beta-3 [K06244]
LAMC2 (111536949): laminin subunit gamma-2 [K06246]
ITGA6 (111522158): integrin alpha-6 isoform X1 [K06485]
ITGB4 (111542414): integrin beta-4 [K06525]
DSG1 (111539610): desmoglein 1 [K07596]
DSG2 (111539745): desmoglein 2 [K07597]
DSG3 (111539607): desmoglein 3 [K07598]
DSG4 (111539608): desmoglein 4 [K07599]
DSC1 (111539612): desmocollin 1 [K07600]
COL17A1 (111538877): collagen type XVII alpha [K07603]
111523869: keratin, type I cytoskeletal 18 [K07604]
111534215: keratin, type I cytoskeletal 18 [K07604]
111534986: keratin, type I cuticular Ha1-like [K07604]
KRT17 (111537397): keratin, type I cytoskeletal 17 isoform X1 [K07604]
KRT16 (111537398): keratin, type I cytoskeletal 16 isoform X1 [K07604]
KRT19 (111537400): keratin, type I cytoskeletal 19 [K07604]
KRT15 (111537401): keratin, type I cytoskeletal 15 isoform X1 [K07604]
KRT13 (111537402): keratin, type I cytoskeletal 13 isoform X1 [K07604]
KRT36 (111537403): keratin, type I cuticular Ha6 isoform X1 [K07604]
KRT35 (111537405): keratin, type I cuticular Ha5 [K07604]
KRT32 (111537406): keratin, type I cuticular Ha2 [K07604]
111537408: keratin, type I cuticular Ha7 [K07604]
111537409: keratin, type I cuticular Ha7-like [K07604]
KRT31 (111537411): keratin, type I cuticular Ha1 isoform X2 [K07604]
111537412: keratin, type I cuticular Ha3-I [K07604]
111537413: keratin, type I cuticular Ha3-II [K07604]
KRT40 (111537428): keratin, type I cytoskeletal 40 [K07604]
KRT39 (111537429): keratin, type I cytoskeletal 39 [K07604]
KRT23 (111537430): keratin, type I cytoskeletal 23 isoform X1 [K07604]
KRT20 (111537431): keratin, type I cytoskeletal 20 [K07604]
KRT12 (111537433): keratin, type I cytoskeletal 12 [K07604]
KRT10 (111537434): keratin, type I cytoskeletal 10 isoform X1 [K07604]
KRT24 (111537436): keratin, type I cytoskeletal 24 isoform X1 [K07604]
KRT27 (111537437): keratin, type I cytoskeletal 27 isoform X1 [K07604]
KRT25 (111537438): keratin, type I cytoskeletal 25 [K07604]
KRT26 (111537439): keratin, type I cytoskeletal 26 [K07604]
KRT28 (111537441): keratin, type I cytoskeletal 28 [K07604]
111537700: keratin, type I cytoskeletal 14-like [K07604]
111537702: keratin, type I cuticular Ha3-II-like [K07604]
111540087: keratin, type I cytoskeletal 18 [K07604]
111552341: keratin, type I cytoskeletal 18 [K07604]
113225130: keratin, type I cytoskeletal 18 [K07604]
111530701: keratin, type II cuticular Hb6 [K07605]
111541762: LOW QUALITY PROTEIN: keratin, type II cuticular Hb5-like [K07605]
KRT8 (111541949): keratin, type II cytoskeletal 8 [K07605]
KRT78 (111541950): keratin, type II cytoskeletal 78 isoform X1 [K07605]
KRT79 (111541951): keratin, type II cytoskeletal 79 [K07605]
KRT4 (111541952): keratin, type II cytoskeletal 4 [K07605]
KRT3 (111541953): keratin, type II cytoskeletal 3 isoform X1 [K07605]
KRT76 (111541954): keratin, type II cytoskeletal 2 oral [K07605]
KRT77 (111541955): keratin, type II cytoskeletal 1b isoform X1 [K07605]
KRT1 (111541956): keratin, type II cytoskeletal 1 [K07605]
KRT2 (111541957): keratin, type II cytoskeletal 2 epidermal isoform X1 [K07605]
KRT73 (111541958): keratin, type II cytoskeletal 73 isoform X1 [K07605]
KRT72 (111541959): keratin, type II cytoskeletal 72 [K07605]
KRT74 (111541961): keratin, type II cytoskeletal 74 [K07605]
KRT71 (111541962): keratin, type II cytoskeletal 71 [K07605]
KRT5 (111541963): keratin, type II cytoskeletal 5 isoform X1 [K07605]
KRT75 (111541964): keratin, type II cytoskeletal 75 [K07605]
KRT82 (111541965): keratin, type II cuticular Hb2 [K07605]
KRT84 (111541966): keratin, type II cuticular Hb4 [K07605]
111541967: keratin, type II cuticular Hb5 [K07605]
111541969: keratin, type II cuticular Hb3 [K07605]
111541970: keratin, type II cuticular Hb6 [K07605]
KRT7 (111541971): keratin, type II cytoskeletal 7 [K07605]
KRT80 (111541973): keratin, type II cytoskeletal 80 isoform X1 [K07605]
111555873: LOW QUALITY PROTEIN: keratin, type II cytoskeletal 7-like [K07605]
113223401: keratin, type II cytoskeletal 6C [K07605]
113223402: keratin, type II cytoskeletal 6C [K07605]
113223403: keratin, type II cytoskeletal 6A-like [K07605]
113223404: keratin, type II cytoskeletal 6A-like [K07605]
113223415: keratin, type II cytoskeletal 6C-like [K07605]
113223416: keratin, type II cytoskeletal 6C-like [K07605]
ALOX12B (111527094): arachidonate 12-lipoxygenase (R-type) [K08021; EC 1.13.11.-]
PRSS8 (111525645): prostasin [K08664; EC 3.4.21.-]
ST14 (111522103): suppressor of tumorigenicity 14 protein [K08670; EC 3.4.21.109]
PCSK6 (111527348): proprotein convertase subtilisin/kexin type 6 [K08672; EC 3.4.21.-]
EPHX2 (111545735): bifunctional epoxide hydrolase 2 isoform X1 [K08726; EC 3.3.2.10, 3.1.3.76]
SLC27A4 (111545879): long-chain fatty acid transport protein 4 [K08745; EC 6.2.1.-]
SLC27A1 (111554303): long-chain fatty acid transport protein 1 isoform X1 [K08745; EC 6.2.1.-]
JUP (111537394): junction plakoglobin [K10056]
ELOVL1 (111548725): elongation of very long chain fatty acids protein 1 [K10247; EC 2.3.1.199]
ELOVL4 (111549912): elongation of very long chain fatty acids protein 4 [K10249; EC 2.3.1.199]
DSP (111548611): desmoplakin isoform X1 [K10381]
DST (111549750): dystonin [K10382]
EVPL (111542398): envoplakin [K10383]
FLG2 (111543933): filaggrin [K10384]
LORICRIN (111543675): loricrin [K10385]
PPL (111551730): periplakin [K10386]
PKP1 (111522799): plakophilin 1 [K10387]
PLEC (111523535): plectin [K10388]
PPP2R3A (111523337): serine/threonine-protein phosphatase 2A regulatory subunit B'' subunit alpha [K11583]
PPP2R3C (111524445): serine/threonine-protein phosphatase 2A regulatory subunit B'' subunit gamma isoform X1 [K11583]
111534796: serine/threonine-protein phosphatase 2A regulatory subunit B'' subunit beta-like [K11583]
113223918: serine/threonine-protein phosphatase 2A regulatory subunit B'' subunit beta-like [K11583]
113223920: serine/threonine-protein phosphatase 2A regulatory subunit B'' subunit beta-like [K11583]
116418599: serine/threonine-protein phosphatase 2A regulatory subunit B'' subunit beta-like [K11583]
PPP2R5B (111522311): serine/threonine-protein phosphatase 2A 56 kDa regulatory subunit beta isoform [K11584]
PPP2R5A (111537149): serine/threonine-protein phosphatase 2A 56 kDa regulatory subunit alpha isoform isoform X1 [K11584]
PPP2R5C (111538309): serine/threonine-protein phosphatase 2A 56 kDa regulatory subunit gamma isoform isoform X1 [K11584]
PPP2R5D (111543057): serine/threonine-protein phosphatase 2A 56 kDa regulatory subunit delta isoform [K11584]
PPP2R5E (111555700): serine/threonine-protein phosphatase 2A 56 kDa regulatory subunit epsilon isoform isoform X1 [K11584]
PKP2 (111540580): plakophilin 2 [K12642]
ABHD5 (111555386): 1-acylglycerol-3-phosphate O-acyltransferase ABHD5 isoform X1 [K13699; EC 2.3.1.51]
COL7A1 (111555580): collagen type VII alpha [K16628]
PNPLA1 (111542888): patatin-like phospholipase domain-containing protein 1 isoform X1 [K16813; EC 2.3.1.296]
GBA2 (111536757): non-lysosomal glucosylceramidase isoform X1 [K17108; EC 3.2.1.45]
S100A10 (111543667): protein S100-A10 [K17274]
111549515: protein S100-A10 [K17274]
CYP4F22 (111554313): cytochrome P450 4F22 [K17731; EC 1.14.14.177]
TCHH (111543979): trichohyalin [K18626]
ALOXE3 (111527078): hydroperoxide isomerase ALOXE3 isoform X1 [K18684; EC 4.2.1.152, 5.4.4.7]
S100A8 (111543684): protein S100-A8 [K21127]
S100A9 (111543682): protein S100-A9 [K21128]
EPHX3 (111554367): epoxide hydrolase 3 isoform X1 [K22368; EC 3.3.2.10]
CDSN (111527860): corneodesmosin [K23457]
S100A1 (111543695): protein S100-A1 [K23758]
S100A2 (111543986): protein S100-A2 [K23759]
S100A3 (111543688): protein S100-A3 [K23760]
S100A4 (111543687): protein S100-A4 [K23761]
S100A5 (111543565): protein S100-A5 [K23762]
S100A6 (111543686): protein S100-A6 [K23764]
S100A12 (111543683): protein S100-A12 [K23766]
S100A16 (111543690): protein S100-A16 [K23768]
TCHHL1 (111543571): trichohyalin-like protein 1 [K23769]
SDR9C7 (111541721): short-chain dehydrogenase/reductase family 9C member 7 [K24425; EC 1.1.1.-]
ASPRV1 (111550571): retroviral-like aspartic protease 1 [K24552; EC 3.4.23.-]
CERS3 (111527358): ceramide synthase 3 [K24622; EC 2.3.1.297, 2.3.1.298]
IVL (111543982): involucrin [K28330]
111543671: cornifin-B isoform X2 [K28331]
111543957: small proline-rich protein 2D-like [K28331]
KAZN (111529264): kazrin [K28344]
PKP3 (111520615): plakophilin 3 [K28841]
